A KEGG organism pathway
Organism: Pseudomonas monsensis (Prokaryotes > Bacteria > other Gammaproteobacteria > Pseudomonas)
Projected from a reference pathway through KEGG orthologs, so not all of it need apply to this organism.

## Reactions
* Geranoyl-CoA => 3-(4-Methylpent-3-en-1-yl)pent-2-enedioyl-CoA. ATP + Geranoyl-CoA + HCO3- <=> ADP + Orthophosphate + 3-(4-Methylpent-3-en-1-yl)pent-2-enedioyl-CoA (R03494, EC 6.4.1.5). Catalysed by geranyl-CoA carboxylase alpha subunit: HV782_020195; geranyl-CoA carboxylase beta subunit: atuC (HV782_020180).
* 3-(4-Methylpent-3-en-1-yl)pent-2-enedioyl-CoA => 3-Hydroxy-3-(4-methylpent-3-en-1-yl)glutaryl-CoA. 3-Hydroxy-3-(4-methylpent-3-en-1-yl)glutaryl-CoA <=> 3-(4-Methylpent-3-en-1-yl)pent-2-enedioyl-CoA + H2O (R03493, EC 4.2.1.57). Catalysed by isohexenylglutaconyl-CoA hydratase: HV782_020190.
* 3-Hydroxy-3-(4-methylpent-3-en-1-yl)glutaryl-CoA => 7-Methyl-3-oxo-6-octenoyl-CoA. 3-Hydroxy-3-(4-methylpent-3-en-1-yl)glutaryl-CoA <=> 7-Methyl-3-oxo-6-octenoyl-CoA + Acetate (R08090, EC 4.1.3.4). Catalysed by hydroxymethylglutaryl-CoA lyase: HV782_018705.
* 7-Methyl-3-oxo-6-octenoyl-CoA => 5-Methylhex-4-enoyl-CoA. 7-Methyl-3-oxo-6-octenoyl-CoA + CoA <=> 5-Methylhex-4-enoyl-CoA + Acetyl-CoA (R08091, EC 2.3.1.16). Catalysed by acetyl-CoA acyltransferase: fadA (HV782_019830), HV782_020910.
* (2E)-5-Methylhexa-2,4-dienoyl-CoA => 3-Hydroxy-5-methylhex-4-enoyl-CoA. (2E)-5-Methylhexa-2,4-dienoyl-CoA + H2O <=> 3-Hydroxy-5-methylhex-4-enoyl-CoA (R08093, EC 4.2.1.17). Catalysed by enoyl-CoA hydratase: HV782_015575; 3-hydroxyacyl-CoA dehydrogenase / enoyl-CoA hydratase / 3-hydroxybutyryl-CoA epimerase: HV782_009780; 3-hydroxyacyl-CoA dehydrogenase / enoyl-CoA hydratase / 3-hydroxybutyryl-CoA epimerase / enoyl-CoA isomerase: fadB (HV782_019835).
* 3-Hydroxy-5-methylhex-4-enoyl-CoA => 5-Methyl-3-oxo-4-hexenoyl-CoA. 3-Hydroxy-5-methylhex-4-enoyl-CoA + NAD+ <=> 5-Methyl-3-oxo-4-hexenoyl-CoA + NADH + H+ (R08094, EC 1.1.1.35). Catalysed by 3-hydroxyacyl-CoA dehydrogenase / enoyl-CoA hydratase / 3-hydroxybutyryl-CoA epimerase: HV782_009780; 3-hydroxyacyl-CoA dehydrogenase / enoyl-CoA hydratase / 3-hydroxybutyryl-CoA epimerase / enoyl-CoA isomerase: fadB.
* 5-Methyl-3-oxo-4-hexenoyl-CoA => 3-Methylcrotonyl-CoA. 5-Methyl-3-oxo-4-hexenoyl-CoA + CoA <=> 3-Methylcrotonyl-CoA + Acetyl-CoA (R08095, EC 2.3.1.16). Catalysed by acetyl-CoA acyltransferase: fadA, HV782_020910.
* cis-2-Methyl-5-isopropylhexa-2,5-dienoyl-CoA => 3-Hydroxy-2,6-dimethyl-5-methylene-heptanoyl-CoA. cis-2-Methyl-5-isopropylhexa-2,5-dienoyl-CoA + H2O <=> 3-Hydroxy-2,6-dimethyl-5-methylene-heptanoyl-CoA (R06411, EC 4.2.1.17). Catalysed by enoyl-CoA hydratase: HV782_015575; 3-hydroxyacyl-CoA dehydrogenase / enoyl-CoA hydratase / 3-hydroxybutyryl-CoA epimerase: HV782_009780; 3-hydroxyacyl-CoA dehydrogenase / enoyl-CoA hydratase / 3-hydroxybutyryl-CoA epimerase / enoyl-CoA isomerase: fadB.
* trans-2-Methyl-5-isopropylhexa-2,5-dienoyl-CoA => 3-Hydroxy-2,6-dimethyl-5-methylene-heptanoyl-CoA. trans-2-Methyl-5-isopropylhexa-2,5-dienoyl-CoA + H2O <=> 3-Hydroxy-2,6-dimethyl-5-methylene-heptanoyl-CoA (R06412, EC 4.2.1.17). Catalysed by enoyl-CoA hydratase: HV782_015575; 3-hydroxyacyl-CoA dehydrogenase / enoyl-CoA hydratase / 3-hydroxybutyryl-CoA epimerase: HV782_009780; 3-hydroxyacyl-CoA dehydrogenase / enoyl-CoA hydratase / 3-hydroxybutyryl-CoA epimerase / enoyl-CoA isomerase: fadB.
* Links (R)-(+)-Citronellal and Citronellate. (R)-(+)-Citronellal + NAD+ + H2O <=> Citronellate + NADH + H+ (R08087, EC 1.2.1.-). Catalysed by citronellol/citronellal dehydrogenase: HV782_020175; citronellol/citronellal dehydrogenase: HV782_026900.
* Citronellate => Citronellyl-CoA. Citronellate + CoA + ATP <=> Citronellyl-CoA + AMP + Diphosphate (R08088, EC 6.2.1.-). Catalysed by citronellyl-CoA synthetase: HV782_009720.
* Citronellyl-CoA => Geranoyl-CoA. Citronellyl-CoA + Acceptor <=> Geranoyl-CoA + Reduced acceptor (R08089, EC 1.3.99.-). Catalysed by citronellyl-CoA dehydrogenase: atuD (HV782_020185).
* Links (S)-(-)-Citronellal and Citronellate. (S)-(-)-Citronellal + NAD+ + H2O <=> Citronellate + NADH + H+ (R08096, EC 1.2.1.-). Catalysed by citronellol/citronellal dehydrogenase: HV782_020175; citronellol/citronellal dehydrogenase: HV782_026900.
* Links beta-Citronellol and (R)-(+)-Citronellal. beta-Citronellol + NAD+ <=> (R)-(+)-Citronellal + NADH + H+ (R10125, EC 1.1.1.-). Catalysed by citronellol/citronellal dehydrogenase: HV782_020175; citronellol/citronellal dehydrogenase: HV782_026900.
* Links (-)-Citronellol and (S)-(-)-Citronellal. (-)-Citronellol + NAD+ <=> (S)-(-)-Citronellal + NADH + H+ (R10126, EC 1.1.1.-). Catalysed by citronellol/citronellal dehydrogenase: HV782_020175; citronellol/citronellal dehydrogenase: HV782_026900.

## Compounds on the reference map, across all species
Acetyl-CoA; 2-Methylpropanoyl-CoA; (+)-Camphor; (-)-Camphor; 3-(4-Methylpent-3-en-1-yl)pent-2-enedioyl-CoA; Geranial; Geraniol; Geranoyl-CoA; alpha-Pinene-oxide; 5-Oxo-1,2-campholide; (+)-Bornane-2,5-dione; 3-Methylcrotonyl-CoA; (+)-exo-5-Hydroxycamphor; (Z)-2-Methyl-5-isopropylhexa-2,5-dienal; 3-Hydroxy-3-(4-methylpent-3-en-1-yl)glutaryl-CoA; [(1R)-2,2,3-Trimethyl-5-oxocyclopent-3-enyl]acetyl-CoA; cis-Citral; (R)-(+)-Citronellal; beta-Citronellol; Nerol; alpha-Pinene; Pinocarvone; (S)-(-)-Citronellal; (-)-Citronellol; Myrtenol; Myrtenal; Myrtenic acid; Pinocarveol; trans-2-Methyl-5-isopropylhexa-2,5-dienal; trans-2-Methyl-5-isopropylhexa-2,5-dienoic acid; cis-2-Methyl-5-isopropylhexa-2,5-dienoic acid; trans-2-Methyl-5-isopropylhexa-2,5-dienoyl-CoA; cis-2-Methyl-5-isopropylhexa-2,5-dienoyl-CoA; 3-Hydroxy-2,6-dimethyl-5-methylene-heptanoyl-CoA; 2,6-Dimethyl-5-methylene-3-oxo-heptanoyl-CoA; 3-Isopropylbut-3-enoyl-CoA; 3-Isopropyl-3-butenoic acid; Geranic acid; Citronellate; Citronellyl-CoA; trans-Geranyl-CoA; 7-Methyl-3-oxo-6-octenoyl-CoA; (2E)-5-Methylhexa-2,4-dienoyl-CoA; 3-Hydroxy-5-methylhex-4-enoyl-CoA; 5-Methylhex-4-enoyl-CoA; 5-Methyl-3-oxo-4-hexenoyl-CoA; [(1R)-2,2,3-Trimethyl-5-oxocyclopent-3-enyl]acetate; Bornane-2,6-dione; [(2R)-3,3,4-Trimethyl-6-oxo-3,6-dihydro-1H-pyran-2-yl]acetyl-CoA; (+)-6-exo-Hydroxycamphor; (+)-6-endo-Hydroxycamphor; [(1S)-4-Hydroxy-2,2,3-trimethylcyclopent-3-enyl]acetate; (-)-Bornane-2,5-dione; (-)-5-Oxo-1,2-campholide; (-)-3-exo-Hydroxycamphor

This pathway is Pinene, camphor and geraniol degradation - Pseudomonas monsensis.
KEGG pathway pmoe00907
Class: Metabolism > Metabolism of terpenoids and polyketides

## Related pathways
* Valine, leucine and isoleucine degradation; Limonene degradation
